Coenzyme metabolism > tetrahydrofolate metabolism > p-aminobenzoate biosynthesis
Setaria italica, MapMan bin assignment (PLAZA 5.0)

Identifier: 7.5.1
Parent bin: Coenzyme metabolism > tetrahydrofolate metabolism
Child terms with annotated genes: Coenzyme metabolism > tetrahydrofolate metabolism > p-aminobenzoate biosynthesis > aminodeoxychorismate synthase (1); Coenzyme metabolism > tetrahydrofolate metabolism > p-aminobenzoate biosynthesis > aminodeoxychorismate lyase (3)

Coenzyme metabolism > tetrahydrofolate metabolism > p-aminobenzoate biosynthesis > aminodeoxychorismate synthase (1):
- Seita.4G243000

Coenzyme metabolism > tetrahydrofolate metabolism > p-aminobenzoate biosynthesis > aminodeoxychorismate lyase (3):
Seita.1G121100 Seita.3G084400 Seita.5G003600
